Clusters of the STRING functional association network
Organism: Streptoalloteichus hindustanus
Each line gives the genes, then the name.

SHF01502.1 (Amino acid adenylation domain-containing protein/thioester reductase d); SHE94003.1 (Non-ribosomal peptide synthase domain TIGR01720/amino acid adenylation); SHF07931.1 (Polyketide-type polyunsaturated fatty acid synthase PfaA); SHF11233.1 (Amino acid adenylation domain-containing protein/thioester reductase d); SHF16747.1 (Acyl-CoA synthetase (AMP-forming)/AMP-acid ligase II); SHF27294.1 (Non-ribosomal peptide synthase domain TIGR01720/amino acid adenylation); SHF59314.1 (Guanidinoacetate N-methyltransferase); SHF54105.1 (Non-ribosomal peptide synthetase component F); SHF54302.1 (Acyl transferase domain-containing protein); SHF81791.1 (Acyl transferase domain-containing protein); SHF85755.1 (Acyl transferase domain-containing protein); SHF85811.1 (Nonribosomal peptide synthetase protein BlmVI); SHF85841.1 (Nonribosomal peptide synthetase protein BlmV); SHF85964.1 (Nonribosomal peptide synthetase protein BlmIV); SHF85993.1 (Nonribosomal peptide synthetase protein BlmIII); SHF86087.1 (Uncharacterized conserved protein YbdZ, MbtH family); tlmI (Acyl carrier protein); SHF88062.1 (Methyltransferase domain-containing protein); SHG27618.1 (Male sterility protein); SHG21437.1 (Amino acid adenylation domain-containing protein/thioester reductase d); SHG43492.1 (4'-phosphopantetheinyl transferase); SHG60643.1 (Amino acid adenylation domain-containing protein); SHG70362.1 (MbtH protein); SHG69585.1 (Amino acid adenylation domain-containing protein/thioester reductase d); SHH04218.1 (Acyl transferase domain-containing protein); SHH12197.1 (Nonribosomal peptide synthetase MxcG); SHH12219.1 (Aryl carrier domain-containing protein) -> Phosphopantetheine binding ACP domain, and MbtH-like protein
SHF01502.1 (Amino acid adenylation domain-containing protein/thioester reductase d); SHE94003.1 (Non-ribosomal peptide synthase domain TIGR01720/amino acid adenylation); SHF11233.1 (Amino acid adenylation domain-containing protein/thioester reductase d); SHF16747.1 (Acyl-CoA synthetase (AMP-forming)/AMP-acid ligase II); SHF27294.1 (Non-ribosomal peptide synthase domain TIGR01720/amino acid adenylation); SHF59314.1 (Guanidinoacetate N-methyltransferase); SHF54105.1 (Non-ribosomal peptide synthetase component F); SHF54302.1 (Acyl transferase domain-containing protein); SHF85755.1 (Acyl transferase domain-containing protein); SHF85841.1 (Nonribosomal peptide synthetase protein BlmV); SHF85964.1 (Nonribosomal peptide synthetase protein BlmIV); SHF85993.1 (Nonribosomal peptide synthetase protein BlmIII); SHF86087.1 (Uncharacterized conserved protein YbdZ, MbtH family); tlmI (Acyl carrier protein); SHF88062.1 (Methyltransferase domain-containing protein); SHG60643.1 (Amino acid adenylation domain-containing protein); SHG70362.1 (MbtH protein); SHG69585.1 (Amino acid adenylation domain-containing protein/thioester reductase d); SHH04218.1 (Acyl transferase domain-containing protein); SHH12197.1 (Nonribosomal peptide synthetase MxcG); SHH12219.1 (Aryl carrier domain-containing protein) -> Phosphopantetheine binding ACP domain, and MbtH-like protein
SHF01502.1 (Amino acid adenylation domain-containing protein/thioester reductase d); SHE94003.1 (Non-ribosomal peptide synthase domain TIGR01720/amino acid adenylation); SHF27294.1 (Non-ribosomal peptide synthase domain TIGR01720/amino acid adenylation); SHF85755.1 (Acyl transferase domain-containing protein); SHF85841.1 (Nonribosomal peptide synthetase protein BlmV); SHF85964.1 (Nonribosomal peptide synthetase protein BlmIV); SHF85993.1 (Nonribosomal peptide synthetase protein BlmIII); SHF86087.1 (Uncharacterized conserved protein YbdZ, MbtH family); tlmI (Acyl carrier protein); SHG60643.1 (Amino acid adenylation domain-containing protein); SHG70362.1 (MbtH protein); SHH12197.1 (Nonribosomal peptide synthetase MxcG); SHH12219.1 (Aryl carrier domain-containing protein) -> Polyketide synthase, phosphopantetheine-binding domain, and MbtH-like protein
SHF01502.1 (Amino acid adenylation domain-containing protein/thioester reductase d); SHF85755.1 (Acyl transferase domain-containing protein); SHF85841.1 (Nonribosomal peptide synthetase protein BlmV); SHF85964.1 (Nonribosomal peptide synthetase protein BlmIV); SHF85993.1 (Nonribosomal peptide synthetase protein BlmIII); SHF86087.1 (Uncharacterized conserved protein YbdZ, MbtH family); tlmI (Acyl carrier protein); SHG60643.1 (Amino acid adenylation domain-containing protein) -> Phosphopantetheine attachment site, and MbtH-like protein
SHF11233.1 (Amino acid adenylation domain-containing protein/thioester reductase d); SHF16747.1 (Acyl-CoA synthetase (AMP-forming)/AMP-acid ligase II); SHF54105.1 (Non-ribosomal peptide synthetase component F); SHF54302.1 (Acyl transferase domain-containing protein); SHG69585.1 (Amino acid adenylation domain-containing protein/thioester reductase d) -> Thioester reductase-like domain, and Methyltransferase type 12
SHE94036.1 (Non-ribosomal peptide synthetase component F); SHG60571.1 (Hypothetical protein); SHG60675.1 (Aryl carrier domain-containing protein); SHG70392.1 (Isochorismatase family protein); SHH13697.1 (AMP-binding enzyme) -> Biosynthesis of siderophore group nonribosomal peptides, and Isochorismatase
SHF41365.1 (Cytochrome P450); SHF66935.1 (Cytochrome P450); SHF83695.1 (Cytochrome P450); SHG24984.1 (Cytochrome P450); SHG21788.1 (Ferredoxin-NADP reductase) -> Cytochrome P450, B-class
rplL (LSU ribosomal protein L12P); rplA (Large subunit ribosomal protein L1); rpsI (Small subunit ribosomal protein S9); rplI (LSU ribosomal protein L9P); rpsE (SSU ribosomal protein S5P); rplE (Large subunit ribosomal protein L5); rplP (Large subunit ribosomal protein L16); rplV (Large subunit ribosomal protein L22); rpmA (LSU ribosomal protein L27P); rplS (Large subunit ribosomal protein L19); rplT (Large subunit ribosomal protein L20); rplY (Large subunit ribosomal protein L25) -> Structural constituent of ribosome
SHE49894.1 (NADP-dependent 3-hydroxy acid dehydrogenase YdfG); SHF26422.1 (NADP-dependent 3-hydroxy acid dehydrogenase YdfG); SHF88139.1 (L-prolyl-[peptidyl carrier protein] synthetase); SHF81759.1 (Amino acid adenylation domain-containing protein); SHG67888.1 (NADP-dependent 3-hydroxy acid dehydrogenase YdfG) -> Steroid metabolic process, and AMP-binding
SHE69790.1 (3-oxoacyl-[acyl-carrier-protein] synthase II); acsA (Acetyl-coenzyme A synthetase); SHE93511.1 (Act minimal PKS ketosynthase (KS/KS alpha)); SHE93555.1 (Act minimal PKS chain-length factor (CLF/KS beta)); SHE93594.1 (Act minimal PKS acyl carrier protein); SHE93633.1 (Aromatase); SHF02865.1 (acetyl-CoA carboxylase carboxyl transferase subunit beta); SHF05280.1 (2-Methylisocitrate lyase, PEP mutase family); SHF06027.1 (Malate synthase); SHF07962.1 (PfaB family protein); SHF08077.1 (3-oxoacyl-[acyl-carrier-protein] synthase-3); SHF16671.1 (propionyl-CoA carboxylase beta chain); SHF16707.1 (Phthiocerol/phenolphthiocerol synthesis type-I polyketide synthase D); SHF30465.1 (acetyl-CoA/propionyl-CoA carboxylase, biotin carboxylase, biotin carbo); SHF30483.1 (3-methylcrotonyl-CoA carboxylase beta subunit); SHF40956.1 ([acyl-carrier-protein] S-malonyltransferase); fabH (3-oxoacyl-[acyl-carrier-protein] synthase-3); acpP (Acyl carrier protein); SHF41032.1 (3-oxoacyl-[acyl-carrier-protein] synthase II); SHF41058.1 (acetyl-CoA/propionyl-CoA carboxylase carboxyl transferase subunit); SHF59178.1 (Acetyl/propionyl-CoA carboxylase, alpha subunit); SHG01757.1 (propionyl-CoA carboxylase alpha chain); SHG48294.1 (BirA family transcriptional regulator, biotin operon repressor / bioti); SHG48327.1 (propionyl-CoA carboxylase carboxyltransferase subunit); SHG48678.1 (Biotin carboxyl carrier protein /biotin carboxylase); SHG45557.1 (Biotin-requiring enzyme); SHG66594.1 (Enoyl-[acyl-carrier-protein] reductase [NADH]); SHG66622.1 (3-oxoacyl-[acyl-carrier protein] reductase); SHG69553.1 (Amino acid adenylation domain-containing protein); SHG95943.1 (Acyl carrier protein); SHG96007.1 (3-oxoacyl-[acyl-carrier-protein] synthase II); SHG96051.1 (3-oxoacyl-[acyl-carrier-protein] synthase II) -> Mixed, incl. Fatty acid biosynthesis, and Acetyl-CoA carboxylase
SHE69790.1 (3-oxoacyl-[acyl-carrier-protein] synthase II); SHE93511.1 (Act minimal PKS ketosynthase (KS/KS alpha)); SHE93555.1 (Act minimal PKS chain-length factor (CLF/KS beta)); SHE93594.1 (Act minimal PKS acyl carrier protein); SHE93633.1 (Aromatase); SHF02865.1 (acetyl-CoA carboxylase carboxyl transferase subunit beta); SHF07962.1 (PfaB family protein); SHF08077.1 (3-oxoacyl-[acyl-carrier-protein] synthase-3); SHF16671.1 (propionyl-CoA carboxylase beta chain); SHF16707.1 (Phthiocerol/phenolphthiocerol synthesis type-I polyketide synthase D); SHF30465.1 (acetyl-CoA/propionyl-CoA carboxylase, biotin carboxylase, biotin carbo); SHF30483.1 (3-methylcrotonyl-CoA carboxylase beta subunit); SHF40956.1 ([acyl-carrier-protein] S-malonyltransferase); fabH (3-oxoacyl-[acyl-carrier-protein] synthase-3); acpP (Acyl carrier protein); SHF41032.1 (3-oxoacyl-[acyl-carrier-protein] synthase II); SHF59178.1 (Acetyl/propionyl-CoA carboxylase, alpha subunit); SHG01757.1 (propionyl-CoA carboxylase alpha chain); SHG48678.1 (Biotin carboxyl carrier protein /biotin carboxylase); SHG66594.1 (Enoyl-[acyl-carrier-protein] reductase [NADH]); SHG66622.1 (3-oxoacyl-[acyl-carrier protein] reductase); SHG69553.1 (Amino acid adenylation domain-containing protein); SHG95943.1 (Acyl carrier protein); SHG96007.1 (3-oxoacyl-[acyl-carrier-protein] synthase II); SHG96051.1 (3-oxoacyl-[acyl-carrier-protein] synthase II) -> Fatty acid biosynthesis, and Acyl carrier activity
SHE69790.1 (3-oxoacyl-[acyl-carrier-protein] synthase II); SHF02865.1 (acetyl-CoA carboxylase carboxyl transferase subunit beta); SHF07962.1 (PfaB family protein); SHF08077.1 (3-oxoacyl-[acyl-carrier-protein] synthase-3); SHF16671.1 (propionyl-CoA carboxylase beta chain); SHF16707.1 (Phthiocerol/phenolphthiocerol synthesis type-I polyketide synthase D); SHF30465.1 (acetyl-CoA/propionyl-CoA carboxylase, biotin carboxylase, biotin carbo); SHF30483.1 (3-methylcrotonyl-CoA carboxylase beta subunit); SHF40956.1 ([acyl-carrier-protein] S-malonyltransferase); fabH (3-oxoacyl-[acyl-carrier-protein] synthase-3); acpP (Acyl carrier protein); SHF41032.1 (3-oxoacyl-[acyl-carrier-protein] synthase II); SHF59178.1 (Acetyl/propionyl-CoA carboxylase, alpha subunit); SHG01757.1 (propionyl-CoA carboxylase alpha chain); SHG48678.1 (Biotin carboxyl carrier protein /biotin carboxylase); SHG66594.1 (Enoyl-[acyl-carrier-protein] reductase [NADH]); SHG66622.1 (3-oxoacyl-[acyl-carrier protein] reductase); SHG69553.1 (Amino acid adenylation domain-containing protein) -> Fatty acid biosynthesis, and Acetyl-CoA carboxylase
SHE69790.1 (3-oxoacyl-[acyl-carrier-protein] synthase II); SHF02865.1 (acetyl-CoA carboxylase carboxyl transferase subunit beta); SHF07962.1 (PfaB family protein); SHF08077.1 (3-oxoacyl-[acyl-carrier-protein] synthase-3); SHF16671.1 (propionyl-CoA carboxylase beta chain); SHF16707.1 (Phthiocerol/phenolphthiocerol synthesis type-I polyketide synthase D); SHF40956.1 ([acyl-carrier-protein] S-malonyltransferase); SHF59178.1 (Acetyl/propionyl-CoA carboxylase, alpha subunit); SHG01757.1 (propionyl-CoA carboxylase alpha chain); SHG48678.1 (Biotin carboxyl carrier protein /biotin carboxylase); SHG69553.1 (Amino acid adenylation domain-containing protein) -> Mixed, incl. Biotin carboxylation domain, and Acetyl-CoA carboxylase carboxyl transferase, beta subunit
SHE69790.1 (3-oxoacyl-[acyl-carrier-protein] synthase II); SHF07962.1 (PfaB family protein); SHF16707.1 (Phthiocerol/phenolphthiocerol synthesis type-I polyketide synthase D); SHF40956.1 ([acyl-carrier-protein] S-malonyltransferase); SHG69553.1 (Amino acid adenylation domain-containing protein) -> Phosphopantetheine attachment site, and Malonyltransferase activity
rplA (Large subunit ribosomal protein L1); rpsI (Small subunit ribosomal protein S9); rpsE (SSU ribosomal protein S5P); rplV (Large subunit ribosomal protein L22); rplS (Large subunit ribosomal protein L19); rplT (Large subunit ribosomal protein L20) -> Ribosomal subunit, and Ribosomal large subunit assembly
SHF02865.1 (acetyl-CoA carboxylase carboxyl transferase subunit beta); SHF16671.1 (propionyl-CoA carboxylase beta chain); SHF59178.1 (Acetyl/propionyl-CoA carboxylase, alpha subunit); SHG01757.1 (propionyl-CoA carboxylase alpha chain); SHG48678.1 (Biotin carboxyl carrier protein /biotin carboxylase) -> Biotin carboxylation domain, and Acetyl-CoA carboxylase carboxyl transferase, beta subunit
fabH (3-oxoacyl-[acyl-carrier-protein] synthase-3); acpP (Acyl carrier protein); SHF41032.1 (3-oxoacyl-[acyl-carrier-protein] synthase II); SHG66594.1 (Enoyl-[acyl-carrier-protein] reductase [NADH]); SHG66622.1 (3-oxoacyl-[acyl-carrier protein] reductase) -> Fatty acid biosynthesis
acsA (Acetyl-coenzyme A synthetase); SHF05280.1 (2-Methylisocitrate lyase, PEP mutase family); SHF06027.1 (Malate synthase); SHF41058.1 (acetyl-CoA/propionyl-CoA carboxylase carboxyl transferase subunit); SHG48294.1 (BirA family transcriptional regulator, biotin operon repressor / bioti); SHG48327.1 (propionyl-CoA carboxylase carboxyltransferase subunit); SHG45557.1 (Biotin-requiring enzyme) -> Mixed, incl. Ligase activity, forming carbon-carbon bonds, and Acetylation
SHF27119.1 (Taurine---2-oxoglutarate transaminase); SHF27149.1 (Pyochelin biosynthetic protein PchC); SHF27194.1 (L-ornithine N5-oxygenase); SHF27229.1 (Sulfoacetaldehyde dehydrogenase); SHG03036.1 (crotonyl-CoA carboxylase/reductase) -> Mixed, incl. Gamma-aminobutyric acid metabolic process, and L-lysine 6-monooxygenase/L-ornithine 5-monooxygenase
SHE78360.1 (caffeoyl-CoA O-methyltransferase); SHE51456.1 (3-oxoacyl-[acyl-carrier protein] reductase); SHE51779.1 (NADP-dependent 3-hydroxy acid dehydrogenase YdfG); SHE51803.1 (Transcriptional regulator, MarR family); SHE56430.1 (Hypothetical protein); SHE73607.1 (2-deoxy-D-gluconate 3-dehydrogenase); SHF02500.1 (Hypothetical protein); SHE93901.1 (NAD(P)-dependent dehydrogenase, short-chain alcohol dehydrogenase fami); SHE96241.1 (Hypothetical protein); SHF38301.1 (NAD(P)-dependent dehydrogenase, short-chain alcohol dehydrogenase fami); SHF53965.1 (NAD(P)-dependent dehydrogenase, short-chain alcohol dehydrogenase fami); SHF66414.1 (NAD(P)-dependent dehydrogenase, short-chain alcohol dehydrogenase fami); SHF84145.1 (Predicted flavoprotein CzcO associated with the cation diffusion facil); SHF84175.1 (NAD(P)-dependent dehydrogenase, short-chain alcohol dehydrogenase fami); SHF84204.1 (Hypothetical protein); SHF89235.1 (Short-chain dehydrogenase); SHG36365.1 (Short-chain dehydrogenase); aprD3 (NAD(P)-dependent dehydrogenase, short-chain alcohol dehydrogenase fami); SHG58805.1 (NADP-dependent 3-hydroxy acid dehydrogenase YdfG); SHG75746.1 (3alpha(or 20beta)-hydroxysteroid dehydrogenase); SHG81202.1 (3-oxoacyl-[acyl-carrier protein] reductase) -> Short-chain dehydrogenase/reductase SDR
SHE51456.1 (3-oxoacyl-[acyl-carrier protein] reductase); SHE56430.1 (Hypothetical protein); SHE73607.1 (2-deoxy-D-gluconate 3-dehydrogenase); SHF02500.1 (Hypothetical protein); SHE96241.1 (Hypothetical protein); SHF38301.1 (NAD(P)-dependent dehydrogenase, short-chain alcohol dehydrogenase fami); SHF53965.1 (NAD(P)-dependent dehydrogenase, short-chain alcohol dehydrogenase fami); SHF66414.1 (NAD(P)-dependent dehydrogenase, short-chain alcohol dehydrogenase fami); SHF84145.1 (Predicted flavoprotein CzcO associated with the cation diffusion facil); SHF84175.1 (NAD(P)-dependent dehydrogenase, short-chain alcohol dehydrogenase fami); SHF84204.1 (Hypothetical protein); SHG36365.1 (Short-chain dehydrogenase); aprD3 (NAD(P)-dependent dehydrogenase, short-chain alcohol dehydrogenase fami); SHG58805.1 (NADP-dependent 3-hydroxy acid dehydrogenase YdfG); SHG75746.1 (3alpha(or 20beta)-hydroxysteroid dehydrogenase); SHG81202.1 (3-oxoacyl-[acyl-carrier protein] reductase) -> Short-chain dehydrogenase/reductase SDR
SHE51456.1 (3-oxoacyl-[acyl-carrier protein] reductase); SHE56430.1 (Hypothetical protein); SHE73607.1 (2-deoxy-D-gluconate 3-dehydrogenase); SHF38301.1 (NAD(P)-dependent dehydrogenase, short-chain alcohol dehydrogenase fami); SHF66414.1 (NAD(P)-dependent dehydrogenase, short-chain alcohol dehydrogenase fami); SHG58805.1 (NADP-dependent 3-hydroxy acid dehydrogenase YdfG); SHG75746.1 (3alpha(or 20beta)-hydroxysteroid dehydrogenase) -> KR domain
SHF02500.1 (Hypothetical protein); SHF84145.1 (Predicted flavoprotein CzcO associated with the cation diffusion facil); SHF84175.1 (NAD(P)-dependent dehydrogenase, short-chain alcohol dehydrogenase fami); SHG36365.1 (Short-chain dehydrogenase); aprD3 (NAD(P)-dependent dehydrogenase, short-chain alcohol dehydrogenase fami) -> Flavin monooxygenase-like, and Short-chain dehydrogenase/reductase, conserved site
SHF01536.1 (Biflaviolin synthase); SHF01569.1 (Nocardicin N-oxygenase); SHF01609.1 (Hypothetical protein); SHF01648.1 (3-oxoacyl-[acyl-carrier protein] reductase); SHF01715.1 (O-methyltransferase); SHF01750.1 (Cholest-4-en-3-one 26-monooxygenase); SHF01781.1 (Tryptophan halogenase); SHF01849.1 (Transporter, CPA2 family) -> Mixed, incl. Cytochrome P450, B-class, and Cation/H+ exchanger
SHF85643.1 (Hypothetical protein); SHF85670.1 (Hypothetical protein); SHF85692.1 (Nonribosomal peptide synthetase protein BlmX); SHF85784.1 (Nonribosomal peptide synthetase protein BlmVII); SHF85900.1 (Aspartyl/Asparaginyl beta-hydroxylase); SHF85928.1 (Asparagine synthase (glutamine-hydrolysing)); tlmR3 (Taurine dioxygenase, alpha-ketoglutarate-dependent); SHF86059.1 (Condensation domain-containing protein); SHF86118.1 (Heptosyltransferase-2/glycosyl transferase protein BlmE); tlmD (Carbamoyltransferase); tlmC (D-beta-D-heptose 7-phosphate kinase / D-beta-D-heptose 1-phosphate ade); SHF86245.1 (Oxygen-independent coproporphyrinogen-3 oxidase); SHF86274.1 (Aspartate beta-hydroxylase); ble (Hypothetical protein); SHF86334.1 (Ankyrin repeat-containing protein); SHF86358.1 (Hypothetical protein) -> Mixed, incl. Aspartyl/asparaginyl beta-hydroxylase family, and Condensation domain
SHF85670.1 (Hypothetical protein); SHF85692.1 (Nonribosomal peptide synthetase protein BlmX); SHF85784.1 (Nonribosomal peptide synthetase protein BlmVII); SHF85900.1 (Aspartyl/Asparaginyl beta-hydroxylase); SHF85928.1 (Asparagine synthase (glutamine-hydrolysing)); tlmR3 (Taurine dioxygenase, alpha-ketoglutarate-dependent); SHF86059.1 (Condensation domain-containing protein); SHF86118.1 (Heptosyltransferase-2/glycosyl transferase protein BlmE); tlmD (Carbamoyltransferase); tlmC (D-beta-D-heptose 7-phosphate kinase / D-beta-D-heptose 1-phosphate ade); SHF86245.1 (Oxygen-independent coproporphyrinogen-3 oxidase) -> Mixed, incl. Condensation domain, and Bifunctional protein HldE
SHF85692.1 (Nonribosomal peptide synthetase protein BlmX); SHF85784.1 (Nonribosomal peptide synthetase protein BlmVII); SHF85900.1 (Aspartyl/Asparaginyl beta-hydroxylase); SHF85928.1 (Asparagine synthase (glutamine-hydrolysing)); tlmR3 (Taurine dioxygenase, alpha-ketoglutarate-dependent); SHF86059.1 (Condensation domain-containing protein) -> Condensation domain, and TauD/TfdA-like domain
SHE45935.1 (enoyl-CoA hydratase); SHE49059.1 (Acyl-CoA dehydrogenase); SHE57186.1 (MaoC like domain-containing protein); SHE57220.1 (3-oxoacyl-[acyl-carrier protein] reductase); SHE57249.1 (acetyl-CoA C-acetyltransferase); SHE64203.1 (acetyl-CoA acyltransferase); SHE65432.1 (NAD(P)-dependent dehydrogenase, short-chain alcohol dehydrogenase fami); SHE67090.1 (NAD(P)-dependent dehydrogenase, short-chain alcohol dehydrogenase fami); SHE69958.1 (acetoacetyl-CoA synthetase); SHE70147.1 (acetyl-CoA acetyltransferase); SHE93292.1 (Hypothetical protein); SHE93331.1 (acyl-CoA dehydrogenase); SHF04293.1 (Enoyl-CoA hydratase/carnithine racemase); SHF30442.1 (Acyl-CoA dehydrogenase); SHF42979.1 (methylglutaconyl-CoA hydratase); SHF43173.1 (Nitroalkane oxidase); SHF44580.1 (Crotonobetainyl-CoA:carnitine CoA-transferase CaiB); SHF28460.1 (Acyl dehydratase); SHF28489.1 (acyl-CoA dehydrogenase); SHF57897.1 (Polyhydroxyalkanoate synthase); SHF69656.1 (acetyl-CoA acetyltransferases); SHF69681.1 (3-oxoacid CoA-transferase subunit B); SHF69702.1 (3-oxoacid CoA-transferase subunit A); SHF88115.1 (L-prolyl-[peptidyl carrier protein] dehydrogenase); SHG02749.1 (3-hydroxybutyryl-CoA dehydrogenase); SHG03143.1 (acetyl-CoA C-acetyltransferase); SHG04289.1 (enoyl-CoA hydratase); SHG04828.1 (Electron transfer flavoprotein beta subunit); SHG04855.1 (Electron transfer flavoprotein alpha subunit apoprotein); SHG10475.1 (acetyl-CoA C-acetyltransferase); SHG10503.1 (Short chain enoyl-CoA hydratase); SHG10552.1 (acyl-CoA dehydrogenase); SHG10575.1 (alpha-methylacyl-CoA racemase); SHG10789.1 (3-hydroxyacyl-CoA dehydrogenase); SHG10818.1 (acetyl-CoA acyltransferase); SHG01419.1 (Enoyl-CoA hydratase/carnithine racemase); SHG35223.1 (Citrate lyase subunit beta / citryl-CoA lyase); SHG35435.1 ((2S)-methylsuccinyl-CoA dehydrogenase); SHG35897.1 (L-erythro-3-methylmalyl-CoA dehydratase); SHG34536.1 (Enoyl-CoA hydratase); SHG47720.1 (Acyl-CoA dehydrogenase); SHG48186.1 (Acyl dehydratase); SHG57988.1 (3-hydroxybutyryl-CoA dehydrogenase); SHG58845.1 (Putative acyl-CoA dehydrogenase); SHG58878.1 (enoyl-CoA hydratase); SHG55220.1 (acetyl-CoA C-acetyltransferase); SHG61403.1 (Kynureninase); kynA (Tryptophan 2,3-dioxygenase apoenzyme); SHG61476.1 (Transcriptional regulator, PaaX family); SHG61512.1 (Flavin-dependent oxidoreductase, luciferase family (includes alkanesul); SHG61541.1 (anthraniloyl-CoA monooxygenase); SHG61583.1 (Creatinine amidohydrolase); SHG61620.1 (benzoate-CoA ligase family); SHG61662.1 (glutaryl-CoA dehydrogenase); SHG61695.1 (Short-chain dehydrogenase); SHG61725.1 (Enoyl-CoA hydratase/carnithine racemase); SHG61759.1 (Enamine deaminase RidA, house cleaning of reactive enamine intermediat); SHG61797.1 (Hypothetical protein); SHH04336.1 (Transcriptional regulator, TetR family); SHH04366.1 (hydroxymethylglutaryl-CoA lyase) -> Mixed, incl. Fatty acid degradation, and Acyl-CoA dehydrogenase, N-terminal domain
SHE45935.1 (enoyl-CoA hydratase); SHE49059.1 (Acyl-CoA dehydrogenase); SHE57186.1 (MaoC like domain-containing protein); SHE57220.1 (3-oxoacyl-[acyl-carrier protein] reductase); SHE57249.1 (acetyl-CoA C-acetyltransferase); SHE64203.1 (acetyl-CoA acyltransferase); SHE65432.1 (NAD(P)-dependent dehydrogenase, short-chain alcohol dehydrogenase fami); SHE67090.1 (NAD(P)-dependent dehydrogenase, short-chain alcohol dehydrogenase fami); SHE69958.1 (acetoacetyl-CoA synthetase); SHE70147.1 (acetyl-CoA acetyltransferase); SHE93292.1 (Hypothetical protein); SHE93331.1 (acyl-CoA dehydrogenase); SHF04293.1 (Enoyl-CoA hydratase/carnithine racemase); SHF30442.1 (Acyl-CoA dehydrogenase); SHF42979.1 (methylglutaconyl-CoA hydratase); SHF43173.1 (Nitroalkane oxidase); SHF44580.1 (Crotonobetainyl-CoA:carnitine CoA-transferase CaiB); SHF28460.1 (Acyl dehydratase); SHF28489.1 (acyl-CoA dehydrogenase); SHF57897.1 (Polyhydroxyalkanoate synthase); SHF69656.1 (acetyl-CoA acetyltransferases); SHF69681.1 (3-oxoacid CoA-transferase subunit B); SHF69702.1 (3-oxoacid CoA-transferase subunit A); SHF88115.1 (L-prolyl-[peptidyl carrier protein] dehydrogenase); SHG02749.1 (3-hydroxybutyryl-CoA dehydrogenase); SHG03143.1 (acetyl-CoA C-acetyltransferase); SHG04289.1 (enoyl-CoA hydratase); SHG04828.1 (Electron transfer flavoprotein beta subunit); SHG04855.1 (Electron transfer flavoprotein alpha subunit apoprotein); SHG10475.1 (acetyl-CoA C-acetyltransferase); SHG10503.1 (Short chain enoyl-CoA hydratase); SHG10552.1 (acyl-CoA dehydrogenase); SHG10575.1 (alpha-methylacyl-CoA racemase); SHG10789.1 (3-hydroxyacyl-CoA dehydrogenase); SHG10818.1 (acetyl-CoA acyltransferase); SHG01419.1 (Enoyl-CoA hydratase/carnithine racemase); SHG35223.1 (Citrate lyase subunit beta / citryl-CoA lyase); SHG35435.1 ((2S)-methylsuccinyl-CoA dehydrogenase); SHG35897.1 (L-erythro-3-methylmalyl-CoA dehydratase); SHG34536.1 (Enoyl-CoA hydratase); SHG47720.1 (Acyl-CoA dehydrogenase); SHG48186.1 (Acyl dehydratase); SHG57988.1 (3-hydroxybutyryl-CoA dehydrogenase); SHG58845.1 (Putative acyl-CoA dehydrogenase); SHG58878.1 (enoyl-CoA hydratase); SHG55220.1 (acetyl-CoA C-acetyltransferase); SHH04336.1 (Transcriptional regulator, TetR family); SHH04366.1 (hydroxymethylglutaryl-CoA lyase) -> Mixed, incl. Fatty acid degradation, and MaoC-like dehydratase domain
